MapMan bin: Amino acid metabolism > biosynthesis > shikimate family > phenylalanine and tyrosine > arogenate dehydrogenase (ADH)
Species: Triticum dicoccoides
Database: MapMan bin assignment (PLAZA 5.0)
Identifier: 4.1.5.2.3
Parent bin: Amino acid metabolism > biosynthesis > shikimate family > phenylalanine and tyrosine

Genes assigned to this bin (6):
- LOC119332287 (arogenate dehydrogenase 2, chloroplastic-like)
- TRIDC7AG048250
- TRIDC7AG057090
- TRIDC7BG039180
- TRIDC7BG049470
- TRIDC7BG049490
